EMBL GEMs Dolosicoccus paucivorans DSM 15742, a genome-scale metabolic model of Dolosicoccus paucivorans DSM 15742: subsystems with one or two reactions
The model file names no subsystems; reactions are grouped by the subsystem or pathway that their identifiers have in BiGG, VMH, KEGG or MetaCyc, so a group may be only a fragment of its pathway.

PHAs Metabolism
- (R)-3-Hydroxydodecanoyl-[acyl-carrier protein] + Coenzyme A ⇌ Acyl carrier protein + (R)-3-Hydroxydodecanoyl-CoA in the cytosol. 3 Hydroxyacyl ACPCoA Transacylase, no gene assigned.
- 3-Oxododecanoyl-CoA + H+ + Nicotinamide adenine dinucleotide phosphate - reduced ⇌ Nicotinamide adenine dinucleotide phosphate + (R)-3-Hydroxydodecanoyl-CoA in the cytosol. R  Hydroxyacyl CoANADP oxidoreductase, no gene assigned.

Benzoate degradation
- Coenzyme A + 3-Oxoadipyl-CoA → Acetyl-CoA + Succinyl-CoA in the cytosol. 3-oxoadipyl-CoA thiolase (EC 2.3.1.174), encoded by WP_092087020.1.

Aminosugars metabolism
- N-Acetyl-D-glucosamine 6-phosphate ⇌ N-Acetyl-D-glucosamine 1-phosphate in the cytosol. Phosphoacetylglucosamine mutase (EC 5.4.2.3), no gene assigned.

Nucleotides
- DAMP + DATP ⇌ 2 DADP in the cytosol. Adenylate kinase (d form), encoded by WP_092083702.1.

IMP Biosynthesis
- 5-amino-1-(5-phospho-D-ribosyl)imidazole + CO2 ⇌ 5-amino-1-(5-phospho-D-ribosyl)imidazole-4-carboxylate + H+ in the cytosol. Phosphoribosylaminoimidazole carboxylase (EC 4.1.1.21), no gene assigned.

Amino Acid Metabolism
- L-Alanine + H2O + Nicotinamide adenine dinucleotide → H+ + Nicotinamide adenine dinucleotide - reduced + Ammonium + Pyruvate in the cytosol. L-alanine dehydrogenase (EC 1.4.1.1), encoded by WP_092085023.1.
- N2-Acetyl-L-ornithine + L-Glutamate ⇌ N-Acetyl-L-glutamate + Ornithine in the cytosol. Ornithine transacetylase (EC 2.3.1.35), encoded by WP_092084068.1.

Alanine and Aspartate Metabolism
- L-Alanine ⇌ D-Alanine in the cytosol. Alanine racemase (EC 5.1.1.1), encoded by WP_092085588.1.
- L-Alanine + Oxaloacetate ⇌ L-Aspartate + Pyruvate in the cytosol. E L-alanine-alpha-keto acid aminotransferase (EC 2.6.1.12), encoded by WP_092084246.1.

Glycerolipid metabolism
- D-Glyceraldehyde + H+ + Nicotinamide adenine dinucleotide phosphate - reduced → Glycerol + Nicotinamide adenine dinucleotide phosphate in the cytosol. Alcohol dehydrogenase  glycerol  NADP (EC 1.1.1.72), encoded by WP_092085475.1.
- ATP + Dihydroxyacetone → ADP + Dihydroxyacetone phosphate + H+ in the cytosol. Dihydroxyacetone kinase (EC 2.7.1.29), encoded by WP_092084486.1.

Histidine metabolism
- Allantoate + H2O ⇌ (-)-Ureidoglycolate + Urea in the cytosol. Allantoate amidinohydrolase  reversible (EC 3.5.3.4), encoded by WP_092085060.1.
- ATP + Alpha-D-Ribose 5-phosphate ⇌ AMP + H+ + 5-Phospho-alpha-D-ribose 1-diphosphate in the cytosol. Phosphoribosylpyrophosphate synthetase (EC 2.7.6.1), encoded by WP_092085230.1.

Purine metabolism
- Allantoin [extracellular space] + H+ [extracellular space] ⇌ Allantoin [cytosol] + H+ [cytosol]. Allantoin transport in via proton symport, encoded by WP_092085101.1.

Sulfur metabolism
- Adenosine 5'-phosphosulfate + Reduced thioredoxin → AMP + 2 H+ + Sulfite + Oxidized thioredoxin in the cytosol. Adenosine 5'-phosphosulfate reductase; (EC 1.8.4.10), no gene assigned.

ARG transport
- Ornithine [cytosol] + L-Arginine [extracellular space] ⇌ L-Arginine [cytosol] + Ornithine [extracellular space]. Arginine/ornithine antiporter, encoded by WP_092084128.1.

ATP-driven transport
- ATP [cytosol] + H2O [cytosol] + L-Asparagine [extracellular space] → ADP [cytosol] + L-Asparagine [cytosol] + H+ [cytosol] + Phosphate [cytosol]. L-asparagine transport via ABC system, no gene assigned.
- ATP [cytosol] + H2O [cytosol] + L-Threonine [extracellular space] → ADP [cytosol] + H+ [cytosol] + Phosphate [cytosol] + L-Threonine [cytosol]. L-threonine transport via ABC system, encoded by WP_092083725.1 and WP_092083726.1 and WP_092083727.1 and WP_092083728.1 and WP_092083729.1.

Aromatic Compound degradation
- ATP + Coenzyme A + 4 H+ + Benzoate → AMP + Diphosphate + Benzoyl-CoA in the cytosol. Benzoate CoA ligase (EC 6.2.1.25), no gene assigned.
- Coenzyme A + 4 H+ + O-Succinylbenzoyl-CoA ⇌ Succinyl-CoA + Benzoyl-CoA in the cytosol. Benzoylsuccinyl-CoA thiolase, no gene assigned.

Alternate Carbon and Nitrogen source, Amines and Polyamines Metabolism
- Betaine aldehyde + H2O + Nicotinamide adenine dinucleotide phosphate → Glycine betaine + 2 H+ + Nicotinamide adenine dinucleotide phosphate - reduced in the cytosol. Betaine-aldehyde dehydrogenase (EC 1.2.1.8), no gene assigned.

Starch and sucrose metabolism
- ATP + H2O + Cellobiose → ADP + D-Glucose 6-phosphate + D-Glucose + H+ in the cytosol. Beta-glucoside kinase, encoded by WP_092085824.1.
- H2O + Maltose → 2 D-Glucose in the cytosol. Alpha glucosidase (EC 3.2.1.20), encoded by WP_092085471.1.

Cellulose Metabolism
- 2 H2O + Cellulose (n=6 repeating units) → 3 Cellobiose in the cytosol. Celluase, no gene assigned.

Other Amino Acid Metabolism
- Choline + Nicotinamide adenine dinucleotide → Betaine aldehyde + H+ + Nicotinamide adenine dinucleotide - reduced in the cytosol. Choline dehydrogenase (EC 1.1.1.1), encoded by WP_092084733.1.
- D-Alanine + H2O + O2 → Hydrogen peroxide + Ammonium + Pyruvate in the cytosol. D amino acid oxidase (EC 1.4.3.3), encoded by WP_092084920.1.

Secondary transporters
- H+ [extracellular space] + Chorismate [extracellular space] ⇌ Chorismate [cytosol] + H+ [cytosol]. Chorismate transport inout via proton symport, no gene assigned.

Membrane bioenergetics
- 2 H+ [cytosol] + 0.5 O2 [cytosol] + Menaquinol 7 [cytosol] → H2O [cytosol] + 2 H+ [extracellular space] + Menaquinone 7 [cytosol]. Menaquinol oxidase  71 protons, no gene assigned.
- FMN + H+ + Nicotinamide adenine dinucleotide phosphate - reduced → Nicotinamide adenine dinucleotide phosphate + Flavin mononucleotide reduced in the cytosol. FMN reductase  NADPH dependent, encoded by WP_092085389.1.

Pyrimidine metabolism
- DCMP + H+ + H2O ⇌ DUMP + Ammonium in the cytosol. DCMP deaminase (EC 3.5.4.12), encoded by WP_092084672.1.
- Cytosine + Alpha-D-Ribose 1-phosphate → Cytidine + Phosphate in the cytosol. Pyrimidine-nucleoside phosphorylase (cytosine) (EC 2.4.2.2), encoded by WP_092084997.1.

Phenylacetyl-CoA pathway
- Coenzyme A + 2 H2O + 1,2-Dihydroxy-1,2-dihydrophenylacetyl-CoA → (3S)-3-Hydroxyadipyl-CoA + Acetyl-CoA + H+ + H2 in the cytosol. 1,2-Dihydroxy-1,2-dihydrophenylacetyl-CoA Hydratase/Isomerase/Ketothiolase complex, no gene assigned.

Polyprenyl Metabolism
- Farnesyl diphosphate + 7 Isopentenyl diphosphate → 7 Diphosphate + All trans Decaprenyl diphosphate in the cytosol. Decaprenyl synthase (EC 2.5.1.91), no gene assigned.
- Isopentenyl diphosphate + All trans Decaprenyl diphosphate → Diphosphate + Undecaprenyl diphosphate in the cytosol. Undecaprenyl-diphosphate synthase, encoded by WP_092084789.1.

Fatty Acid Metabolism
- ATP + 9 Coenzyme A + 7 Flavin adenine dinucleotide oxidized + 8 H2O + 8 Nicotinamide adenine dinucleotide + Octadecenoate (n-C18:1) → 9 Acetyl-CoA + AMP + 7 Flavin adenine dinucleotide reduced + 8 H+ + 8 Nicotinamide adenine dinucleotide - reduced + Diphosphate in the cytosol. FAO10, no gene assigned.
- 3 H+ + Malonyl-CoA + 2 Nicotinamide adenine dinucleotide phosphate - reduced + Octadecanoate (n-C18:0) → CO2 + Coenzyme A + H2O + 2 Nicotinamide adenine dinucleotide phosphate + Arachidic acid in the cytosol. FAS200, no gene assigned.

Fatty acid synthesis
- 3 H+ + Malonyl-[acyl-carrier protein] + 2 Nicotinamide adenine dinucleotide phosphate - reduced + Octadecanoyl-ACP (n-C18:0ACP) → Acyl carrier protein + CO2 + H2O + 2 Nicotinamide adenine dinucleotide phosphate + Eicosanoyl-ACP (n-C20:0) in the cytosol. Fatty acid biosynthesis (n-C20:0), no gene assigned.

Fructose and mannose metabolism
- D-Fructose 1-phosphate ⇌ Dihydroxyacetone phosphate + D-Glyceraldehyde in the cytosol. D Fructose 1 phosphate D glyceraldehyde 3 phosphate lyase (EC 4.1.2.13), encoded by WP_092085073.1.

Phosphate and sulfur
- O2 + Butanesulfonate + Flavin mononucleotide reduced → Butanal + FMN + H+ + H2O + Sulfite in the cytosol. FMN dependent monooxygenase  butanesulfonate, no gene assigned.

Glycine, serine and threonine metabolism
- Glycine + H+ + Lipoylprotein → CO2 + S Aminomethyldihydrolipoylprotein in the cytosol. Glycine-cleavage complex (EC 1.4.4.2), no gene assigned.

One carbon pool by folate
- 5,6,7,8-Tetrahydrofolate + S Aminomethyldihydrolipoylprotein → 5,10-Methylenetetrahydrofolate + Ammonium + Dihydrolipolprotein in the cytosol. Glycine cleavage complex (EC 2.1.2.10), no gene assigned.

Glyoxylate Metabolism
- ATP + (R)-Glycerate → 3-Phospho-D-glycerate + ADP + H+ in the cytosol. Glycerate kinase (EC 2.7.1.31), no gene assigned.

Glyoxylate and dicarboxylate metabolism
- Glycine + H2O + O2 → Glyoxylate + Hydrogen peroxide + Ammonium in the cytosol. Glycine oxidase (EC 1.4.3.19, 1.4.3.3), encoded by WP_092084920.1.
- Glyoxylate + L-Serine ⇌ Glycine + Hydroxypyruvate in the cytosol. Serine-glyoxilate aminotransferase (EC 2.6.1.45), encoded by WP_092084246.1.

Transport, Outer Membrane
- Guanine [extracellular space] ⇌ Guanine [periplasm]. Guanine transport via diffusion (extracellular to periplasm), no gene assigned.

Central Metabolism
- Myo-Inositol + Nicotinamide adenine dinucleotide → H+ + Nicotinamide adenine dinucleotide - reduced + 2-Inosose in the cytosol. Inositol 2-dehydrogenase (EC 1.1.1.18), encoded by WP_092085103.1 or WP_092085826.1.

Energy Metabolism
- Flavin adenine dinucleotide reduced + 2 Nicotinamide adenine dinucleotide + Ferredoxin (reduced form 4:2) ⇌ Flavin adenine dinucleotide oxidized + 2 Nicotinamide adenine dinucleotide - reduced + Ferredoxin (oxidized form 4:2) in the cytosol. NAD:FAD oxidoreductase, no gene assigned.

Nicotinate and nicotinamide metabolism
- H+ + Nicotinate + 5-Phospho-alpha-D-ribose 1-diphosphate → Nicotinate D-ribonucleotide + Diphosphate in the cytosol. NAPRTase (EC 2.4.2.11), encoded by WP_092085236.1.

Biomass and maintenance functions
- ATP + H2O → ADP + H+ + Phosphate in the cytosol. Nucleoside-triphosphatase (ATP) (EC 3.6.4.9), encoded by WP_092084050.1 or WP_092084171.1 or WP_092085703.1.
- ATP + H2O → ADP + H+ + Phosphate in the cytosol. ATP maintenance requirement (EC 3.6.1.15, 3.6.1.3, 3.6.1.5), spontaneous (no gene).

ORN transport
- ATP [cytosol] + H2O [cytosol] + Ornithine [extracellular space] → ADP [cytosol] + H+ [cytosol] + Ornithine [cytosol] + Phosphate [cytosol]. Ornithine transport via ABC system (EC 3.6.3.21), no gene assigned.

Phenylalanine metabolism
- H2 + O2 + Phenylacetyl-CoA → 1,2-Dihydroxy-1,2-dihydrophenylacetyl-CoA in the cytosol. Phenylacetyl-CoA oxygenase/reductase, no gene assigned.

Anaplerotic Reactions
- H2O + Diphosphate → H+ + 2 Phosphate in the cytosol. Inorganic diphosphatase (EC 3.6.1.1), encoded by WP_092083990.1.

Vitamins and Cofactor Biosynthesis
- D-4'-Phosphopantothenate + CTP + L-Cysteine → N-((R)-4-Phosphopantothenoyl)-L-cysteine + CDP + H+ + Phosphate in the cytosol. Phosphopantothenate-cysteine ligase (EC 6.3.2.5), encoded by WP_092085772.1.

Starch metabolism
- 399 H2O + Pullulan (n=1200 repeat units, alpha-1,4 and alph-1,6 bounds) → 400 Maltotriose in the extracellular space. Pullulane hydrolysis by alpha-1,6 pullulanase and ?, encoded by WP_092085877.1.

Raffinose Metabolism
- H2O + Raffinose → D-Fructose + Melibiose in the cytosol. Raffinose hydrolyzing enzyme (EC 3.2.1.26), encoded by WP_092084390.1.

Alanine, aspartate and glutamate metabolism
- Pyruvate + L-Serine ⇌ L-Alanine + Hydroxypyruvate in the cytosol. Serine-pyruvate aminotransferase (EC 2.6.1.51), encoded by WP_092084246.1.

Oxidoreduction of electron transfer metabolites
- H+ + Nicotinamide adenine dinucleotide phosphate - reduced + Succinyl-CoA ⇌ Coenzyme A + Nicotinamide adenine dinucleotide phosphate + Succinic semialdehyde in the cytosol. Succinyl-coA reductase (NADPH) (EC 1.2.1.76), no gene assigned.

Lipopolysaccharide biosynthesis
- DTDP-L-rhamnose + Nicotinamide adenine dinucleotide phosphate ⇌ DTDP-4-dehydro-6-deoxy-L-mannose + H+ + Nicotinamide adenine dinucleotide phosphate - reduced in the cytosol. DTDP-4-dehydrorhamnose reductase (EC 1.1.1.133), no gene assigned.

Cofactor and Prosthetic Group Metabolism
- Hydrogen peroxide + Reduced thioredoxin → 2 H2O + Oxidized thioredoxin in the cytosol. Hydrogen peroxide reductase (thioredoxin) (EC 1.11.1.16), encoded by WP_092083986.1 and WP_092086026.1.

Glycine, serine, alanine, and threonine metabolism
- L-Allo-threonine → Acetaldehyde + Glycine in the cytosol. L-allo-Threonine Aldolase (EC 4.1.2.5), encoded by WP_092086221.1.
- L-Threonine → Acetaldehyde + Glycine in the cytosol. Threonine aldolase (EC 4.1.2.5), encoded by WP_092086221.1.

Tryptophan metabolism
- 2-Oxoglutarate + L-Tryptophan ⇌ L-Glutamate + Indolepyruvate in the cytosol. Tryptophan transaminase (EC 2.6.1.27), encoded by WP_092085522.1.